Organism: Dioscorea dumetorum
Source: MapMan bin assignment (PLAZA 5.0)

Genes assigned to this bin (3):
- DDU291G0012
- DDU049G0483
- DDU445G0110

MapMan bin: Protein modification > phosphorylation > atypical protein kinase (RIO)
Identifier: 18.4.21
Parent bin: Protein modification > phosphorylation
